MAPK signaling pathway - fly - Mandrillus leucophaeus (drill)
KEGG pathway mleu04013
Organism: Mandrillus leucophaeus (drill) (Eukaryotes > Animals > Mammals > Primates)
Genes are placed on KEGG's reference pathway by orthology. The organism may not use every step.
Class: Environmental Information Processing > Signal transduction

The mitogen-activated protein kinase (MAPK) signaling cascades that are highly conserved from yeast to mammals use protein phosphorylation to convey signals intracellularly, and play a crucial role in mitosis, apoptosis, motility and metabolism. In fruit fly, three major classes of MAPK pathways have been distinguished with little or no redundancy, including extracellular signal-regulated kinase (ERK) / Rolled, c-Jun N-terminal kinase (JNK) / Bsk, and p38 kinase. Signals from growth factors or mitogens are dominantly transduced by the ERK pathway, whereas the JNK and p38 pathways are activated mostly by environmental stresses. The MAPK signaling cascades are typically linked to regulation of gene expression, because transcription factors are often the targets of regulatory phosphorylation events.

Interactions and regulation (reference wiring, genes placed by orthology)
- EGFR activates SHC1.
- SHC1 activates SOS1/SOS2.
- SOS1/SOS2 activates KRAS.
- KRAS activates BRAF.
- BRAF binds YWHAQ group (YWHAQ, YWHAZ, YWHAB, 105553393 [YWHAB_Q_Z]).
- BRAF phosphorylates MAP2K1.
- MAP2K1 phosphorylates MAPK3/MAPK1.
- MAPK3/MAPK1 inhibits CIC, TLE2 group (TLE2, TLE6, TLE3, TLE1, TLE4, 105537256 [GRO]) and ETV7/ETV6 by phosphorylation.
- MAPK3/MAPK1 phosphorylates ETS1.
- ETS1 induces expression of PROX1.
- TLE2 group represses expression of NR2E1.
- CIC represses expression of NR2E1.
- ETV7/ETV6 represses expression of PROX1.
- RASA1 inhibits KRAS.
- ROS1 activates GRB2 and PTPN11.
- GRB2 activates SOS1/SOS2.
- PTPN11 activates GRB2.
- SPRY2 inhibits GRB2.
- SPRY2 activates RASA3.
- RASA3 inhibits KRAS.
- PPP2CA/PPP2CB dephosphorylates KSR2 and BRAF.
- KSR2 binds YWHAQ group.
- CNKSR2 activates BRAF.
- CNKSR2 binds SAMD12.
- IPO7 activates MAPK3/MAPK1.
- XPO1 inhibits ETV7/ETV6.
- SIAH1/105551155 [SIAH1] binds TBL1X/TBL1XR1.
- SIAH1/105551155 [SIAH1] activates UBE2D4 group (UBE2D4, UBE2D1, UBE2D3, UBE2D2, 105549649 [UBE2D]).
- FRK phosphorylates DOK2.
- SRC phosphorylates DOK2.
- TEC phosphorylates DOK2.
- RREB1 inhibits JUN.
- JUN induces expression of BMP4, PFN4 group (PFN4, PFN2, PFN3, PFN1) and DUSP10.
- DUSP10 inhibits MAPK9/MAPK8/MAPK10 by dephosphorylation.
- MAPK9/MAPK8/MAPK10 phosphorylates JUN.
- MAPK9/MAPK8/MAPK10 inhibits ETV7/ETV6 by phosphorylation.
- ETV7/ETV6 represses expression of BMP4, PFN4 group and DUSP10.
- RAC1/105546567 [RAC1] activates TNIK and MAP3K9.
- TNIK phosphorylates MAP3K9 and MAP3K7.
- TNIK binds TRAF6.
- TRAF6 binds MAP3K7.
- MAP3K7 phosphorylates MAP2K7 and MAP2K4.
- MAP2K4 phosphorylates MAPK9/MAPK8/MAPK10.
- MAP2K7 phosphorylates MAPK9/MAPK8/MAPK10.
- MAP3K9 phosphorylates MAP2K7.
- PPM1B inhibits MAP3K9 and MAP3K7 by dephosphorylation.
- STRN/STRN4/STRN3 binds MAPK9/MAPK8/MAPK10, MAP2K7 and JUN.
- CYLD activates TRAF6.
- TAB2 binds TRAF6 and MAP3K7.
- MAP3K4 phosphorylates MAP2K3.
- MAP2K3 phosphorylates MAPK11 group (MAPK11, MAPK12, MAPK14, MAPK13).
- MAPK11 group phosphorylates ATF2 and MEF2A.
- MAPK11 group indirectly induces expression of TBX2.
- ATF2 induces expression of DUOX2/DUOX1.
- MEF2A induces expression of SOD2.
- MAP3K5 phosphorylates MAP2K3.
- MAP3K7 phosphorylates MAP2K3.
- MAP3K9 phosphorylates MAP2K3.
- BMP4 activates BMPR1B.
- BMPR1B acts indirectly on MAPK11 group.

Genes
- ETS1 (105528624): C-ets-1 [K02678]
- SOS1 (105551898): son of sevenless homolog 1 [K03099]
- SOS2 (105553627): son of sevenless homolog 2 [K03099]
- TRAF6 (105534673): TNF receptor-associated factor 6 [K03175; EC 2.3.2.27]
- ETV7 (105544401): ETS translocation variant 6/7 [K03211]
- ETV6 (105549219): ETS translocation variant 6/7 [K03211]
- RASA1 (105538202): Ras GTPase-activating protein 1 [K04352]
- EGFR (105529594): epidermal growth factor receptor [K04361; EC 2.7.10.1]
- GRB2 (105538707): growth factor receptor-bound protein 2 isoform X1 [K04364]
- BRAF (105550515): serine/threonine-protein kinase B-raf [K04365; EC 2.7.11.1]
- MAP2K1 (105530797): dual specificity mitogen-activated protein kinase kinase 1 [K04368; EC 2.7.12.2]
- MAPK3 (105541405): mitogen-activated protein kinase 3 isoform X1 [K04371; EC 2.7.11.24]
- MAPK1 (105544764): mitogen-activated protein kinase 1 [K04371; EC 2.7.11.24]
- PPP2CA (105531324): serine/threonine-protein phosphatase 2A catalytic subunit alpha isoform [K04382; EC 3.1.3.16]
- PPP2CB (105537996): serine/threonine-protein phosphatase 2A catalytic subunit beta isoform [K04382; EC 3.1.3.16]
- 105546567: ras-related protein Rac1-like [K04392]
- RAC1 (105551438): ras-related C3 botulinum toxin substrate 1 [K04392]
- TAB2 (105528775): TGF-beta-activated kinase 1 and MAP3K7-binding protein 2 [K04404]
- MAP3K9 (105541870): mitogen-activated protein kinase kinase kinase 9 isoform X1 [K04417; EC 2.7.11.25]
- MAP3K5 (105538551): mitogen-activated protein kinase kinase kinase 5 [K04426; EC 2.7.11.25]
- MAP3K7 (105542756): mitogen-activated protein kinase kinase kinase 7 isoform X1 [K04427; EC 2.7.11.25]
- MAP3K4 (105536526): mitogen-activated protein kinase kinase kinase 4 isoform X1 [K04428; EC 2.7.11.25]
- MAP2K4 (105528792): dual specificity mitogen-activated protein kinase kinase 4 isoform X1 [K04430; EC 2.7.12.2]
- MAP2K7 (105541149): dual specificity mitogen-activated protein kinase kinase 7 [K04431; EC 2.7.12.2]
- MAP2K3 (105554627): dual specificity mitogen-activated protein kinase kinase 3 isoform X1 [K04432; EC 2.7.12.2]
- MAPK9 (105537274): mitogen-activated protein kinase 9 isoform X1 [K04440; EC 2.7.11.24]
- MAPK8 (105547365): mitogen-activated protein kinase 8 [K04440; EC 2.7.11.24]
- MAPK10 (105554734): mitogen-activated protein kinase 10 isoform X1 [K04440; EC 2.7.11.24]
- MAPK11 (105543603): mitogen-activated protein kinase 11 [K04441; EC 2.7.11.24]
- MAPK12 (105543619): mitogen-activated protein kinase 12 [K04441; EC 2.7.11.24]
- MAPK14 (105544221): mitogen-activated protein kinase 14 isoform X1 [K04441; EC 2.7.11.24]
- MAPK13 (105544400): mitogen-activated protein kinase 13 [K04441; EC 2.7.11.24]
- JUN (105534921): transcription factor AP-1 [K04448]
- ATF2 (105548041): cyclic AMP-dependent transcription factor ATF-2 isoform X1 [K04450]
- PPM1B (105538358): protein phosphatase 1B [K04461; EC 3.1.3.16]
- TLE2 (105530006): groucho [K04497]
- TLE6 (105530083): groucho [K04497]
- TLE3 (105531158): groucho [K04497]
- 105537256: groucho [K04497]
- TLE1 (105541648): groucho [K04497]
- TLE4 (105551587): groucho [K04497]
- SIAH1 (105546039): E3 ubiquitin-protein ligase SIAH1 isoform X1 [K04506; EC 2.3.2.27]
- 105551155: E3 ubiquitin-protein ligase SIAH1-like [K04506; EC 2.3.2.27]
- TBL1X (105529652): F-box-like/WD repeat-containing protein TBL1X isoform X1 [K04508]
- TBL1XR1 (105539915): F-box-like/WD repeat-containing protein TBL1XR1 [K04508]
- SOD2 (105536538): superoxide dismutase, Fe-Mn family [K04564; EC 1.15.1.1]
- BMP4 (105553593): bone morphogenetic protein 4 [K04662]
- ROS1 (105555414): proto-oncogene tyrosine-protein kinase ROS [K05088; EC 2.7.10.1]
- SRC (105535793): proto-oncogene tyrosine-protein kinase Src [K05704; EC 2.7.10.2]
- PFN4 (105534037): profilin-4 [K05759]
- PFN2 (105534133): profilin-2 [K05759]
- PFN3 (105546707): profilin-3 [K05759]
- PFN1 (105549954): profilin-1 isoform X1 [K05759]
- SHC1 (105544828): SHC-transforming protein 1 isoform X1 [K06279]
- UBE2D4 (105541936): ubiquitin-conjugating enzyme E2 D4 isoform X1 [K06689; EC 2.3.2.23]
- UBE2D1 (105546998): ubiquitin-conjugating enzyme E2 D1 isoform X1 [K06689; EC 2.3.2.23]
- UBE2D3 (105548318): ubiquitin-conjugating enzyme E2 D3 isoform X1 [K06689; EC 2.3.2.23]
- 105549649: ubiquitin-conjugating enzyme E2 D2-like [K06689; EC 2.3.2.23]
- UBE2D2 (105551819): ubiquitin-conjugating enzyme E2 D2 isoform X1 [K06689; EC 2.3.2.23]
- PTPN11 (105552315): tyrosine-protein phosphatase non-receptor type 11 [K07293; EC 3.1.3.48]
- TEC (105534345): tyrosine-protein kinase Tec [K07364; EC 2.7.10.2]
- KRAS (105550009): GTPase KRas [K07827]
- NR2E1 (105536549): nuclear receptor subfamily 2 group E member 1 [K08545]
- CYLD (105545629): ubiquitin carboxyl-terminal hydrolase CYLD isoform X1 [K08601; EC 3.4.19.12]
- TNIK (105552592): TRAF2 and NCK-interacting protein kinase isoform X1 [K08840; EC 2.7.11.1]
- FRK (105529614): tyrosine-protein kinase FRK [K08892; EC 2.7.10.2]
- MEF2A (105531802): MADS-box transcription enhancer factor 2A [K09260]
- TBX2 (105539125): T-box protein 2 [K10176]
- RASA3 (105539231): Ras GTPase-activating protein 3 [K12380]
- DUOX2 (105548205): dual oxidase 2 [K13411; EC 1.6.3.1, 1.11.1.-]
- DUOX1 (105548207): dual oxidase 1 [K13411; EC 1.6.3.1, 1.11.1.-]
- BMPR1B (105549600): bone morphogenetic protein receptor type-1B isoform X1 [K13578; EC 2.7.11.30]
- XPO1 (105544731): exportin-1 [K14290]
- YWHAQ (105528530): 14-3-3 protein theta isoform X1 [K16197]
- YWHAZ (105542098): 14-3-3 protein zeta/delta isoform X1 [K16197]
- YWHAB (105552102): 14-3-3 protein beta/alpha [K16197]
- 105553393: LOW QUALITY PROTEIN: 14-3-3 protein beta/alpha [K16197]
- SPRY2 (105551873): protein sprouty homolog 2 [K17383]
- CNKSR2 (105545209): connector enhancer of kinase suppressor of Ras 2 [K17536]
- STRN (105530233): striatin 1/3/4 [K17608]
- STRN4 (105531666): striatin 1/3/4 [K17608]
- STRN3 (105549985): striatin 1/3/4 [K17608]
- KSR2 (105527907): kinase suppressor of Ras 2 [K18529; EC 2.7.11.1]
- RREB1 (105546426): ras-responsive element-binding protein 1 [K20210]
- PROX1 (105551026): prospero homeobox 1 [K20211]
- DUSP10 (105537863): dual specificity protein phosphatase 10 [K20216; EC 3.1.3.16, 3.1.3.48]
- IPO7 (105554000): importin-7 [K20223]
- CIC (105541707): capicua transcriptional repressor [K20225]
- DOK2 (105530997): docking protein 2 [K20234]
- SAMD12 (105534287): sterile alpha motif domain-containing protein 10/12 [K28209]
